Pathway: Cadherin signaling - Lycorma delicatula (spotted lanternfly)
KEGG pathway lda04519
Organism: Lycorma delicatula (spotted lanternfly) (Eukaryotes > Animals > Insects > other Insecta)
Derived from the reference map by orthology, which does not show that the pathway is active here.
Only part of this genome's gene assignments is listed here.

Interactions and regulation (reference wiring, genes placed by orthology)
- Key: -> activation, -| inhibition, => induced expression, =| repressed expression, --- binding, -+- dissociation, ..> indirect effect, -/- lost interaction, ... state change.
- the complex of 142319769 [ABI2] + HSPC300 + Hem -> Arpc5 group (Arpc5, Arpc3A, Arpc1, Arp3, Arp2, Arpc2)
- Arpc5 group -> 142319525 [ACTB_G1]/142322230 [ACTB_G1]/142329804 [ACTB_G1]
- wg group (wg, Wnt2, Wnt10, 142322124 [WNT4], 142322455 [WNT5], 142319580 [WNT6], 142333336 [WNT11]) -> the complex of arr + fz2 group (fz2, fz, 142334235 [FZD9_10], 142323520 [FZD4])
- the complex of arr + fz2 group -> dsh
- dsh -| the complex of 142331038 [GSK3B] + Axn
- 142323570 [CTNND2] -> Vav
- 142323570 [CTNND2] -| 142331007 [RHOA]
- Vav -> 142318778 [CDC42]; 142330506 [RAC1]/142332858 [RAC1]
- 142331007 [RHOA] -> Rok
- Rok -> IKKbeta (indirect effect)
- IKKbeta -> cact (phosphorylation)
- arm -> arm (indirect effect)
- arm -+- alpha-Cat
- arm -> the complex of pan + nej
- alpha-Cat -| IKKbeta
- 142331038 [GSK3B] -| arm (phosphorylation)
- Axn -> the complex of 142331038 [GSK3B] + 142328704 [CSNK1A]
- 142323570 [CTNND2] -> RhoGAPp190
- RhoGAPp190 -| 142331007 [RHOA]
- arm --- alpha-Cat
- alpha-Cat --- jub; 142319525 [ACTB_G1]/142322230 [ACTB_G1]/142329804 [ACTB_G1]; cno/Vinc/Actn
- alpha-Cat -> the complex of kibra + Mer
- jub -> the complex of sd + yki (indirect effect)
- jub -| the complex of wts + mats
- the complex of wts + mats -| the complex of sd + yki (phosphorylation)
- cno/Vinc/Actn --- 142319525 [ACTB_G1]/142322230 [ACTB_G1]/142329804 [ACTB_G1]
- kibra -> the complex of wts + mats
- Mer -> sav
- sav -> wts (phosphorylation)
- Tao -> lic (phosphorylation)
- lic -> 142321350 [P38] (phosphorylation)
- 142321350 [P38] -> Tao
- Egfr -> Ras64B group (Ras64B, Ras85D, 142334108 [MRAS], 142322071 [KRAS]) (indirect effect)
- Dsor1 -> 142323015 [ERK] (phosphorylation)
- the complex of 142319769 [ABI2] + HSPC300 + Hem -> Arpc5 group
- 142319525 [ACTB_G1]/142322230 [ACTB_G1]/142329804 [ACTB_G1] -> Rdl/142319301 [GABRA]/142320404 [GABRB] (indirect effect)
- Sur-8 -> Ras64B group
- Cad99C --- the complex of 142330478 [LHFPL] + 142317877 [TMIE] + Tmc + Cib2
- Sans/142318898 [USH1C] --- Myo61F group (Myo61F, Myo95E, Myo31DF, ck, 142321735 [MYO1])
- wg group -> the complex of arr + fz2 group
- the complex of arr + fz2 group -> arm (indirect effect)
- arm -> the complex of pan + nej
- ds --- ft
- ft --- 142317253 [AMOTL]; 142331720 [MPP5]
- stan --- the complex of stan + Vang
- 142332474 [FAT1_3] --- Hem/HSPC300/142319769 [ABI2]; 142319739 [ENAH]
- Vang -> 142321790 [PRICKLE]
- 142322455 [WNT5]/142333336 [WNT11] -> the complex of stan + fz2 group
- the complex of stan + fz2 group -> the complex of dsh + dgo
- the complex of dsh + dgo -> DAAM
- the complex of dsh + dgo -> 142330506 [RAC1]/142332858 [RAC1] (indirect effect)
- DAAM -+- 142331007 [RHOA]

Genes
- 142322124: wingless-type MMTV integration site family, member 4 [K00408]
- 142322455: wingless-type MMTV integration site family, member 5 [K00444]
- 142319580: wingless-type MMTV integration site family, member 6 [K00445]
- Wnt2 (142322010): wingless-type MMTV integration site family, member 7 [K00572]
- Wnt10 (142320034): wingless-type MMTV integration site family, member 10 [K01357]
- 142333336: wingless-type MMTV integration site family, member 11 [K01384]
- arm (142323895): catenin beta 1 [K02105]
- Axn (142330320): axin 1 [K02157]
- dsh (142325039): segment polarity protein dishevelled [K02353]
- 142323520: frizzled 4 [K02354]
- fz2 (142326658): frizzled 5/8 [K02375]
- fz (142320163): frizzled 1/7 [K02432]
- 142334235: frizzled 9/10 [K02842]
- arr (142320097): low density lipoprotein receptor-related protein 5/6 [K03068]
- 142331038: glycogen synthase kinase 3 beta [K03083; EC 2.7.11.26]
- wg (142319581): wingless-type MMTV integration site family, member 1 [K03209]
- Egfr (142329391): epidermal growth factor receptor [K04361; EC 2.7.10.1]
- Cad96Ca (142322141): fibroblast growth factor receptor 1 [K04362; EC 2.7.10.1]
- Dsor1 (142322928): mitogen-activated protein kinase kinase 1 [K04368; EC 2.7.12.2]
- 142323015: mitogen-activated protein kinase 1/3 [K04371; EC 2.7.11.24]
- 142330506: ras-related protein Rac1 [K04392]
- 142332858: ras-like GTP-binding protein RhoL [K04392]
- 142318778: cell division control protein 42 [K04393]
- Tao (142319701): thousand and one amino acid protein kinase [K04429; EC 2.7.11.1]
- lic (142330544): mitogen-activated protein kinase kinase 3 [K04432; EC 2.7.12.2]
- 142321350: p38 MAP kinase [K04441; EC 2.7.11.24]
- pan (142321089): transcription factor 7-like 2 [K04491]
- nej (142320534): E1A/CREB-binding protein [K04498; EC 2.3.1.48]
- Psn (142325198): presenilin 1 [K04505; EC 3.4.23.-]
- Vang (142327789): vang-like [K04510]
- 142321790: prickle [K04511]
- DAAM (142331376): dishevelled associated activator of morphogenesis [K04512]
- 142331007: ras-like GTP-binding protein Rho1 [K04513]
- Rok (142320619): Rho-associated protein kinase 1 [K04514; EC 2.7.11.39]
- stan (142333102): cadherin EGF LAG seven-pass G-type receptor 1 [K04600]
- cact (142326276): NF-kappa-B inhibitor alpha [K04734]
- 142325780: RYK receptor-like tyrosine kinase [K05128; EC 2.7.10.1]
- dnt (142334477): RYK receptor-like tyrosine kinase [K05128; EC 2.7.10.1]
- 142319301: gamma-aminobutyric acid receptor subunit alpha-6-like isoform X1 [K05175]
- 142320404: gamma-aminobutyric acid receptor subunit beta [K05181]
- Rdl (142328626): gamma-aminobutyric acid receptor subunit beta [K05181]
- alpha-Cat (142324979): catenin alpha [K05691]
- 142319525: actin, clone 403-like isoform X1 [K05692]
- 142322230: actin, muscle [K05692]
- 142329804: actin-5C [K05692]
- Actn (142330817): actinin alpha 1/4 [K05699]
- Vinc (142329250): vinculin [K05700]
- cno (142331125): afadin [K05702]
- Fak (142321319): focal adhesion kinase 1 [K05725; EC 2.7.10.2]
- Vav (142327921): guanine nucleotide exchange factor VAV [K05730]
- RhoGAPp190 (142323084): glucocorticoid receptor DNA-binding factor 1 [K05732]
- 142319739: enabled [K05746]
- Hem (142323053): NCK-associated protein 1 [K05750]
- 142319769: abl interactor 2-like isoform X1 [K05751]
- HSPC300 (142321679): chromosome 3 open reading frame 10 [K05752]
- Arpc5 (142319735): actin related protein 2/3 complex, subunit 5 [K05754]
- Arpc3A (142324212): actin related protein 2/3 complex, subunit 3 [K05756]
- Arpc1 (142326215): actin related protein 2/3 complex, subunit 1A/1B [K05757]
- Arpc2 (142334204): actin related protein 2/3 complex, subunit 2 [K05758]
- 142331720: MAGUK p55 subfamily member 5 [K06091]
- 142317253: angiomotin like [K06104]
- pen-2 (142332944): presenilin enhancer 2 [K06170]
- Nct (142321659): nicastrin [K06171]
- aph-1 (142333779): gamma-secretase subunit APH-1 [K06172]
- 142320188: serine/threonine-protein phosphatase alpha-2 isoform-like [K06269; EC 3.1.3.16]
- 142320752: serine/threonine-protein phosphatase alpha-3 isoform-like [K06269; EC 3.1.3.16]
- 142321265: serine/threonine-protein phosphatase alpha-2 isoform-like [K06269; EC 3.1.3.16]
- 142323316: serine/threonine-protein phosphatase PP1-gamma catalytic subunit B [K06269; EC 3.1.3.16]
- 142327123: serine/threonine-protein phosphatase alpha-3 isoform-like [K06269; EC 3.1.3.16]
- 142331030: serine/threonine-protein phosphatase PP1-beta catalytic subunit [K06269; EC 3.1.3.16]
- 142331702: uncharacterized protein LOC142331702 [K06269; EC 3.1.3.16]
- 14-3-3epsilon (142323290): 14-3-3 protein epsilon [K06630]
- mats (142317395): MOB kinase activator 1 [K06685]
- Kul (142330147): disintegrin and metalloproteinase domain-containing protein 10 [K06704; EC 3.4.24.81]
- kuz (142330538): disintegrin and metalloproteinase domain-containing protein 10 [K06704; EC 3.4.24.81]
- IKKbeta (142331181): inhibitor of nuclear factor kappa-B kinase subunit beta [K07209; EC 2.7.11.10]
- 142322071: GTPase KRas [K07827]
- Ras85D (142327496): GTPase KRas [K07827]
- Ras64B (142327988): Ras-related protein R-Ras2 [K07830]
- 142334108: Ras-related protein M-Ras [K07831]
- wts (142322430): serine/threonine-protein kinase LATS1/2 [K08791; EC 2.7.11.1]
- 142328704: casein kinase 1, alpha [K08957; EC 2.7.11.1]
- sd (142332073): transcriptional enhancer factor [K09448]
- 142321735: myosin I [K10356]
- Myo61F (142323827): myosin I [K10356]
- Myo95E (142330148): myosin I [K10356]
- Myo31DF (142333838): myosin I [K10356]
- ck (142318846): myosin VIIa [K10359]
- 14-3-3zeta (142334192): 14-3-3 protein beta/theta/zeta [K16197]
- Cad99C (142320062): protocadherin-15 [K16500]
- 142332474: protocadherin Fat 1/3 [K16506]
- ds (142326492): protocadherin-16/23 [K16507]
- ft (142325956): protocadherin Fat 4 [K16669]
- jub (142320487): (RefSeq) LIM domain-containing protein jub isoform X1 [K16682]
- Mer (142328828): merlin [K16684]
- kibra (142332113): protein KIBRA [K16685]
- sav (142325433): scaffold protein salvador [K16686]
- yki (142317401): transcriptional coactivator YAP1 [K16687]
- Arp2 (142320596): actin-related protein 2 [K17260]
- Arp3 (142328865): actin-related protein 3 [K18584]
- Sur-8 (142329828): leucine-rich repeat protein SHOC2 [K19613]
- dgo (142319817): ankyrin repeat domain-containing protein 6 [K21435]
- 142318898: harmonin [K21877]
- Sans (142330399): Usher syndrome type-1G protein [K21878]
- Tmc (142329285): transmembrane channel-like [K21988]
- 142323570: catenin delta-2 [K23491]
- Cib2 (142320936): calcium and integrin-binding protein 2 [K23837]
- 142330478: LHFPL tetraspan subfamily member 6 protein-like [K23893]
- 142317877: transmembrane inner ear expressed protein [K23907]
